Pathway: Galactose metabolism - Stenotrophomonas geniculata
KEGG pathway sgen00052
Organism: Stenotrophomonas geniculata (Prokaryotes > Bacteria > other Gammaproteobacteria > Stenotrophomonas)
Genes are placed on KEGG's reference pathway by orthology. The organism may not use every step.
Class: Metabolism > Carbohydrate metabolism

Galactose degradation, Leloir pathway, galactose => alpha-D-glucose-1P (module M00632, partly present):
(1) D-Galactose <=> alpha-D-Galactose (R10619, EC 5.1.3.3). Catalysed by aldose 1-epimerase: RKE57_10930.
(2) alpha-D-Galactose => alpha-D-Galactose 1-phosphate. Reaction R01092. No gene is listed for this step.
(3) alpha-D-Galactose 1-phosphate + UDP-glucose <=> UDP-alpha-D-galactose + D-Glucose 1-phosphate. Reaction R00955. No gene is listed for this step.
(4) UDP-alpha-D-galactose <=> UDP-glucose. UDP-glucose <=> UDP-alpha-D-galactose (R00291, EC 5.1.3.2). Catalysed by UDP-glucose 4-epimerase: galE (RKE57_02355), galE (RKE57_19795).

Further reactions:
D-Tagatose 6-phosphate <=> D-Tagatose 1,6-bisphosphate. D-Tagatose 6-phosphate + ATP <=> D-Tagatose 1,6-bisphosphate + ADP (R03236, EC 2.7.1.11). Catalysed by ATP-dependent phosphofructokinase / diphosphate-dependent phosphofructokinase: RKE57_17235.
D-Tagatose 1,6-bisphosphate <=> Glycerone phosphate + D-Glyceraldehyde 3-phosphate (R01069, EC 4.1.2.40). Catalysed by D-tagatose-1,6-bisphosphate aldolase subunit GatZ/KbaZ: RKE57_19840.
alpha-D-Glucose <=> alpha-D-Glucose 6-phosphate. ATP + alpha-D-Glucose <=> ADP + alpha-D-Glucose 6-phosphate (R01786, EC 2.7.1.2). Catalysed by glucokinase: glk (RKE57_08215), RKE57_09395, RKE57_17865.
Sucrose => D-Glucose + D-Fructose. Sucrose + H2O <=> D-Fructose + D-Glucose (R00801, EC 3.2.1.20). Catalysed by alpha-glucosidase: RKE57_05075, RKE57_05085, RKE57_19825.
D-Glucose 1-phosphate <=> UDP-glucose. UTP + D-Glucose 1-phosphate <=> Diphosphate + UDP-glucose (R00289, EC 2.7.7.9). Catalysed by UTP--glucose-1-phosphate uridylyltransferase: galU (RKE57_08825).
D-Glucose 1-phosphate <=> alpha-D-Glucose 6-phosphate (R00959, EC 5.4.2.2). Catalysed by phosphomannomutase / phosphoglucomutase: RKE57_01275, RKE57_02420.
D-Galactosamine 6-phosphate => D-Tagatose 6-phosphate. D-Galactosamine 6-phosphate + H2O <=> D-Tagatose 6-phosphate + Ammonia (R08365, EC 3.5.99.-). Catalysed by D-galactosamine 6-phosphate deaminase/isomerase: RKE57_19830.

Compounds on the reference map, across all species:
UDP-glucose; D-Glucose; UDP-alpha-D-galactose; D-Fructose 6-phosphate; Sucrose; D-Fructose; D-Glucose 1-phosphate; Glycerone phosphate; Glycerol; D-Glyceraldehyde 3-phosphate; D-Galactose; myo-Inositol; D-Mannose; Lactose; alpha-D-Glucose; alpha-D-Galactose 1-phosphate; Raffinose; D-Glyceraldehyde; alpha-D-Glucose 6-phosphate; D-Sorbitol; D-Tagatose; D-Galactonate; alpha-D-Galactose; D-Tagatose 6-phosphate; D-Galactose 6-phosphate; N-Acetyl-D-galactosamine; 2-Dehydro-3-deoxy-D-galactonate; alpha-D-Galactosyl-(1->3)-1D-myo-inositol; 2-Dehydro-3-deoxy-6-phospho-D-galactonate; Stachyose; Galactitol; D-Galactosamine; D-Galactono-1,5-lactone; D-Galactono-1,4-lactone; UDP-alpha-D-galactofuranose; D-Tagatose 1,6-bisphosphate; Lactose 6'-phosphate; Melibiitol; Epimelibiose; 3-beta-D-Galactosyl-sn-glycerol; Melibiose; D-Gal alpha 1->6D-Gal alpha 1->6D-Glucose; Galactan; Galactitol 1-phosphate; N-Acetyl-D-galactosamine 6-phosphate; D-Galactosamine 6-phosphate

Related pathways:
Glycolysis / Gluconeogenesis; Pentose phosphate pathway; Pentose and glucuronate interconversions; Fructose and mannose metabolism; Amino sugar and nucleotide sugar metabolism
